A KEGG organism pathway
Organism: Halomonas beimenensis (Prokaryotes > Bacteria > other Gammaproteobacteria > Halomonas)
Projected from a reference pathway through KEGG orthologs, so not all of it need apply to this organism.

Interactions and regulation (reference wiring, genes placed by orthology)
* Key: -> activation, -| inhibition, => induced expression, =| repressed expression, --- binding, -+- dissociation, ..> indirect effect, -/- lost interaction, ... state change.
* Orthophosphate is linked to phoR (relation type not given)
* phoR -> phoB (phosphorylation)
* Nitrate/Nitrite is linked to narX (relation type not given)
* narX -> narL (phosphorylation)
* narL => narG; narH; narI
* rstB -> rstA (phosphorylation)
* csrA => barA
* barA -> uvrY (phosphorylation)
* baeS -> baeR (phosphorylation)
* L-Noradrenaline/L-Adrenaline -> qseC
* qseC -> qseB (phosphorylation)
* qseB => fliC/flaA; fliA; motA1/motA2; flhD; flhC
* tctE -> BEI_2080 [tctD] (phosphorylation)
* BEI_2080 [tctD] => tctA1/tctA2; tctB/BEI_0837 [tctB]; tctC/BEI_0835 [tctC]
* Nitrogen is linked to glnL (relation type not given)
* glnL -> glnG (phosphorylation)
* glnG => BEI_0630 [glnA] group (BEI_0630 [glnA], BEI_1134 [glnA], BEI_1145 [glnA], BEI_3506 [glnA])
* BEI_3731 [atoC] => atoD; BEI_2297 [atoA]; atoE; BEI_0190 [ACAT]/BEI_2253 [ACAT]/BEI_2281 [ACAT]
* Succinate/(S)-Malate/L-Aspartate is linked to dctB (relation type not given)
* dctB -> dctD (phosphorylation)
* L-Noradrenaline/L-Adrenaline is linked to qseC (relation type not given)
* qseC -> glrK (indirect effect)
* glrK -> the complex of glrR + BEI_1170 [rpoN] (phosphorylation)
* the complex of cheA + mcp1 group (mcp1, mcp2, mcp3, mcp4, mcp5, mcp6, BEI_3642 [aer]) + cheW -> cheY; cheB (phosphorylation)
* cheB -| mcp1 group (demethylation)
* cheR1/cheR2 -> mcp1 group (methylation)
* AI-2 is linked to luxP (relation type not given)
* Oxygen is linked to BEI_2536 [fixL] (relation type not given)
* regB -> regA (phosphorylation)
* regA => BEI_0392 [CYC]; BEI_1192 [UQCRFS1]/BEI_2358 [UQCRFS1]; BEI_1193 [CYTB]; BEI_1194 [CYC1]; ccoN; ccoO; ccoQ; ccoP; cydA; cydB
* flgM -| fliA

Genes
* BEI_3233: NAD-dependent malic enzyme [K00027; EC 1.1.1.38]
* narG (BEI_3576): respiratory nitrate reductase alpha chain [K00370; EC 1.7.5.1, 1.7.99.-]
* narH (BEI_3575): respiratory nitrate reductase beta chain [K00371; EC 1.7.5.1, 1.7.99.-]
* narI (BEI_3573): respiratory nitrate reductase gamma chain [K00374; EC 1.7.5.1, 1.7.99.-]
* ccoN (BEI_0707): cytochrome c oxidase (cbb3-type) subunit CcoN [K00404; EC 7.1.1.9]
* ccoO (BEI_0706): cytochrome c oxidase cbb3-type subunit II [K00405]
* ccoP (BEI_0704): cytochrome c oxidase cbb3-type subunit III [K00406]
* ccoQ (BEI_0705): cytochrome c oxidase cbb3-type subunit IV [K00407]
* BEI_1192: ubiquinol-cytochrome C reductase iron-sulfur subunit [K00411; EC 7.1.1.8]
* BEI_2358: ubiquinol-cytochrome C reductase iron-sulfur subunit [K00411; EC 7.1.1.8]
* BEI_1193: ubiquinol-cytochrome c reductase cytochrome b subunit [K00412]
* BEI_1194: ubiquinol-cytochrome c reductase cytochrome c1 subunit [K00413]
* cydA (BEI_1976): cytochrome d ubiquinol oxidase subunit I [K00425; EC 7.1.1.7]
* cydB (BEI_1975): cytochrome d ubiquinol oxidase subunit II [K00426; EC 7.1.1.7]
* cheR1 (BEI_3102): chemotaxis protein methyltransferase CheR [K00575; EC 2.1.1.80]
* cheR2 (BEI_3641): chemotaxis protein methyltransferase CheR [K00575; EC 2.1.1.80]
* BEI_0190: acetyl-CoA acetyltransferase [K00626; EC 2.3.1.9]
* BEI_2253: 3-ketoacyl-CoA thiolase [K00626; EC 2.3.1.9]
* BEI_2281: acetyl-CoA C-acetyltransferase [K00626; EC 2.3.1.9]
* glnD (BEI_3221): [Protein-PII] uridylyltransferase / [Protein-PII]-UMP uridylyl-removing enzyme [K00990; EC 2.7.7.59]
* atoD (BEI_2296): acetyl-CoA:acetoacetyl-CoA transferase, alpha subunit [K01034; EC 2.8.3.8, 2.8.3.9]
* BEI_2297: succinyl-CoA:3-ketoacid-coenzyme A transferase subunit B [K01035; EC 2.8.3.8, 2.8.3.9]
* BEI_3108: hypothetical protein [K01113; EC 3.1.3.1]
* glsA (BEI_3733): glutaminase [K01425; EC 3.5.1.2]
* BEI_0630: glutamine synthetase family protein [K01915; EC 6.3.1.2]
* BEI_1134: glutamine synthetase family protein [K01915; EC 6.3.1.2]
* BEI_1145: glutamine synthetase family protein [K01915; EC 6.3.1.2]
* BEI_3506: glutamine synthetase type I [K01915; EC 6.3.1.2]
* pstS1 (BEI_2266): phosphate transport system substrate-binding protein [K02040]
* pstS2 (BEI_3755): phosphate transport system substrate-binding protein [K02040]
* atoE (BEI_0288): short-chain fatty acids transporter [K02106]
* cox15 (BEI_1929): heme A synthase, cytochrome oxidase biogenesis protein Cox15-CtaA [K02259; EC 1.17.99.9]
* cpaB (BEI_2182): pilus assembly protein CpaB [K02279]
* cpaC (BEI_2181): pilus assembly protein CpaC [K02280]
* cpaF (BEI_2180): type II/IV secretion system ATP hydrolase TadA/VirB11/CpaF, TadA subfamily [K02283; EC 7.4.2.8]
* dnaA (BEI_0001): chromosomal replication initiator protein DnaA [K02313]
* flgM (BEI_3703): negative regulator of flagellin synthesis FlgM [K02398]
* flhC (BEI_3649): flagellar transcriptional activator FlhC [K02402]
* flhD (BEI_3650): flagellar transcriptional activator FlhD [K02403]
* fliA (BEI_3631): RNA polymerase sigma factor FliA [K02405]
* fliC (BEI_3662): flagellin [K02406]
* flaA (BEI_3663): flagellin [K02406]
* motA1 (BEI_3630): chemotaxis protein MotA [K02556]
* motA2 (BEI_3648): chemotaxis protein MotA [K02556]
* BEI_2183: pilus assembly protein Flp/PilA [K02651]
* BEI_1170: RNA polymerase sigma-54 factor [K03092]
* mcp1 (BEI_0065): methyl-accepting chemotaxis protein [K03406]
* mcp2 (BEI_1149): methyl-accepting chemotaxis protein [K03406]
* mcp3 (BEI_1344): methyl-accepting chemotaxis protein [K03406]
* mcp4 (BEI_2698): methyl-accepting chemotaxis protein [K03406]
* mcp5 (BEI_3644): methyl-accepting chemotaxis protein [K03406]
* mcp6 (BEI_3666): methyl-accepting chemotaxis protein [K03406]
* cheA (BEI_3646): signal transduction histidine kinase CheA [K03407; EC 2.7.13.3]
* cheW (BEI_3645): purine-binding chemotaxis protein CheW [K03408]
* cheB (BEI_3640): chemotaxis response regulator protein-glutamate methylesterase CheB [K03412; EC 3.1.1.61, 3.5.1.44]
* cheY (BEI_3638): two-component system, chemotaxis family, chemotaxis protein CheY [K03413]
* csrA (BEI_3149): carbon storage regulator [K03563]
* BEI_3642: aerotaxis receptor [K03776]
* degP (BEI_1287): HtrA protease/chaperone protein [K04771; EC 3.4.21.107]
* uraH (BEI_3036): 5-hydroxyisourate hydrolase [K07127; EC 3.5.2.17]
* phoR (BEI_3749): hosphate regulon sensor protein PhoR (SphS) [K07636; EC 2.7.13.3]
* rstB (BEI_0360): periplasmic sensor signal transduction histidine kinase [K07639; EC 2.7.13.3]
* baeS (BEI_2977): sensory histidine kinase BaeS [K07642; EC 2.7.13.3]
* qseC (BEI_3557): sensory histidine kinase QseC [K07645; EC 2.7.13.3]
* tctE (BEI_2081): tricarboxylate transport sensor protein TctE [K07649; EC 2.7.13.3]
* phoB (BEI_3748): two-component system, OmpR family, phosphate regulon response regulator PhoB [K07657]
* rstA (BEI_0359): two-component system, OmpR family, response regulator RstA [K07661]
* baeR (BEI_2978): two-component system, OmpR family, response regulator BaeR [K07664]
* qseB (BEI_3556): two-component system response regulator QseB [K07666]
* narX (BEI_3578): nitrate/nitrite sensor protein NarQ [K07673; EC 2.7.13.3]
* barA (BEI_1294): signal transduction histidine-protein kinase BarA [K07678; EC 2.7.13.3]
* narL (BEI_3579): two-component system, NarL family, nitrate/nitrite response regulator NarL [K07684]
* uvrY (BEI_1511): two-component system, NarL family, invasion response regulator UvrY [K07689]
* glnL (BEI_3503): nitrogen regulation protein NtrB [K07708; EC 2.7.13.3]
* glrK (BEI_3113): sensor histidine kinase GlrK [K07711; EC 2.7.13.3]
* glnG (BEI_3502): two-component system, NtrC family, nitrogen regulation response regulator GlnG [K07712]
* BEI_0198: two-component system, NtrC family, response regulator HydG [K07713]
* BEI_3731: two-component system, NtrC family, response regulator AtoC [K07714]
* glrR (BEI_3111): transcriptional response regulatory protein GlrR [K07715]
* BEI_2080: two-component system, OmpR family, response regulator TctD [K07774]
* tctA1 (BEI_0836): putative tricarboxylic transport membrane protein [K07793]
* tctA2 (BEI_2076): putative tricarboxylic transport membrane protein [K07793]
* BEI_0837: putative tricarboxylic transport membrane protein [K07794]
* tctB (BEI_2077): putative tricarboxylic transport membrane protein [K07794]
* BEI_0835: putative tricarboxylic transport membrane protein [K07795]
* tctC (BEI_2078): putative tricarboxylic transport membrane protein [K07795]
* vanX (BEI_0158): D-alanyl-D-alanine dipeptidase [K08641; EC 3.4.13.22]
* BEI_0392: cytochrome c [K08738]
* dctB (BEI_3463): signal transduction histidine kinase regulating C4-dicarboxylate transport system [K10125; EC 2.7.13.3]
* dctD (BEI_3464): two-component system, NtrC family, C4-dicarboxylate transport response regulator DctD [K10126]
* luxP (BEI_3078): autoinducer 2-binding periplasmic protein LuxP precursor [K10910]
* BEI_3018: TRAP transporter solute receptor, unknown substrate 7 [K11688]
* BEI_0076: hypothetical protein [K11689]
* BEI_0110: ectoine/hydroxyectoine TRAP transporter small permease protein TeaB [K11689]
* BEI_0276: TRAP dicarboxylate transporter, DctQ subunit, unknown substrate 6 [K11689]
* BEI_1483: hypothetical protein [K11689]
* BEI_0134: TRAP dicarboxylate transporter, DctM subunit, unknown substrate 6 [K11690]
* BEI_3016: TRAP dicarboxylate transporter, DctM subunit, unknown substrate 7 [K11690]
* BEI_3351: TRAP-type C4-dicarboxylate transport system, large permease component [K11690]
* tolC (BEI_2521): outer membrane protein [K12340]
* tadB (BEI_2179): tight adherence protein B [K12510]
* tadC (BEI_2178): tight adherence protein C [K12511]
* BEI_2536: hypothetical protein [K14986; EC 2.7.13.3]
* regB (BEI_1891): sensor histidine kinase PrrB (RegB) [K15011; EC 2.7.13.3]
* regA (BEI_1892): two-component system, response regulator RegA [K15012]
* BEI_1668: tyrosine-protein kinase Wzc [K16692; EC 2.7.10.3]
* BEI_2155: tyrosine-protein kinase Wzc [K16692; EC 2.7.10.3]
* BEI_2991: sensory box histidine kinase/response regulator [K20975; EC 2.7.13.3]
* BEI_1236: low molecular weight protein tyrosine phosphatase [K25307; EC 3.1.3.48]
* BEI_1666: low molecular weight protein-tyrosine-phosphatase Wzb [K25307; EC 3.1.3.48]
* BEI_2177: tight adherence protein D [K27079]
* BEI_2175: tight adherence protein G [K27080]

This pathway is Two-component system - Halomonas beimenensis.
KEGG pathway hbe02020
Class: Environmental Information Processing > Signal transduction
